16bestgem Pythium ultimum: Arg/N-end rule pathway (eukaryotic)
Organism: Globisporangium ultimum
13 reactions and 18 genes.

- an N-terminal-L-methionyl-L-asparaginyl-[protein] + acetyl-CoA => an N-terminal-Nα-acetyl-L-methionyl-L-asparaginyl-[protein] + CoA + H+ in the cytosol. RXN-17850, encoded by PYU1_T014230.
- an N-terminal-Nα-acetyl-L-methionyl-L-asparaginyl-[protein] + H2O => an N-terminal L-asparaginyl-[protein] + N-acetyl-L-methionine in the cytosol. RXN-17892, encoded by PYU1_T014237 and PYU1_T014238.
- an N-terminal-L-methionyl-L-glutaminyl-[protein] + acetyl-CoA => CoA + H+ + an N-terminal Nα-acetyl-L-methionyl-L-glutaminyl-[protein] in the cytosol. RXN-17851, encoded by PYU1_T014230.
- an N-terminal Nα-acetyl-L-methionyl-L-glutaminyl-[protein] + H2O => an N-terminal L-glutaminyl-[protein] + N-acetyl-L-methionine in the cytosol. RXN-17893, encoded by PYU1_T014237 and PYU1_T014238.
- an N-terminal L-glutaminyl-[protein] + H2O => an N-terminal L-glutamyl-[protein] + ammonium in the cytosol. RXN-17879, encoded by PYU1_T002161.
- an L-arginyl-[tRNAArg] + an N-terminal L-glutamyl-[protein] => a tRNAArg + an N-terminal L-arginiyl-L-glutamyl-[protein] + H+ in the cytosol. RXN-17888, encoded by (PYU1_T011246) or (PYU1_T010630).
- an N-terminal-L-methionyl-L-cysteinyl-[protein] + H2O => L-methionine + an N-terminal L-cysteinyl-[protein] in the cytosol. RXN-17874, encoded by (PYU1_T010065) or (PYU1_T007980 and PYU1_T001171) or (PYU1_T014643) or (PYU1_T004038) or (PYU1_T000377) or (PYU1_T001703) or (PYU1_T011653 and PYU1_T011648) or (PYU1_T005586) or (PYU1_T005716) or (PYU1_T004711).
- an N-terminal L-cysteinyl-[protein] + hydrogen peroxide => an N-terminal 3-sulfeno-L-alanyl-[protein] + H2O in the cytosol. RXN-17881, no gene assigned.
- an N-terminal 3-sulfeno-L-alanyl-[protein] + hydrogen peroxide => an N-terminal 3-sulfino-L-alanyl-[protein] + H2O in the cytosol. RXN-17882, no gene assigned.
- an N-terminal 3-sulfino-L-alanyl-[protein] + hydrogen peroxide => an N-terminal 3-sulfo-L-alanyl-[protein] + H2O + H+ in the cytosol. RXN-17883, no gene assigned.
- an L-arginyl-[tRNAArg] + an N-terminal 3-sulfo-L-alanyl-[protein] => a tRNAArg + an N-terminal L-arginiyl-3-sulfo-L-alanyl-[protein] + H+ in the cytosol. RXN-17891, encoded by (PYU1_T011246) or (PYU1_T010630).
- an L-arginyl-[tRNAArg] + an N-terminal 3-sulfino-L-alanyl-[protein] => a tRNAArg + an N-terminal L-arginiyl-3-sulfino-L-alanyl-[protein] + H+ in the cytosol. RXN-17890, encoded by (PYU1_T011246) or (PYU1_T010630).
- an L-arginyl-[tRNAArg] + an N-terminal L-aspartyl-[protein] => a tRNAArg + an N-terminal L-arginiyl-L-aspartyl-[protein] + H+ in the cytosol. RXN-17889, encoded by (PYU1_T011246) or (PYU1_T010630).